Target: Ccdc90b
Organism: Mus musculus (translated from human by orthology)
Identifier: Q8C3X2
Protein name: Coiled-coil domain-containing protein 90B, mitochondrial

Regulation collected from pathway and interaction resources:
- Atm (Serine-protein kinase ATM) acts on Ccdc90b [SPIKE; PMID 17525332]
- Foxp3 (Forkhead box protein P3) regulates transcription of Ccdc90b [HTRIdb; PMID 20554955]
- Binding partners, no direction known: A3KG93 [HPRD, SPIKE; PMID 16169070]; Agr2 [HPRD, SPIKE; PMID 16169070]; Arl15 [HPRD, SPIKE; PMID 16169070]; Cdkn2b [HPRD, SPIKE; PMID 16169070]; Cdkn2c [HPRD, SPIKE; PMID 16169070]; Eif2s2 [HPRD, SPIKE; PMID 16169070]; Fxyd6 [HPRD, SPIKE; PMID 16169070]; Lamtor1 [HPRD, SPIKE; PMID 16169070]; Naca [HPRD, SPIKE; PMID 16169070]; Naca [HPRD, SPIKE; PMID 16169070]; Pafah1b3 [HPRD, SPIKE; PMID 16169070]; Pcdha4 [HPRD, SPIKE; PMID 16169070]; Pnp [HPRD, SPIKE; PMID 16169070]; Pnp2 [HPRD, SPIKE; PMID 16169070]; Prdx5 [HPRD, SPIKE; PMID 16169070]; Psmd11 [HPRD, SPIKE; PMID 16169070]; Rgl2 [HPRD, SPIKE; PMID 16169070]; Rnf10 [HPRD, SPIKE; PMID 16169070]; Sat1 [HPRD, SPIKE; PMID 16169070]; Sdhaf2 [HPRD, SPIKE; PMID 16169070]; Serpinb9 [HPRD, SPIKE; PMID 16169070]; Serpinb9b [HPRD, SPIKE; PMID 16169070]; Serpinb9d [HPRD, SPIKE; PMID 16169070]; Tac3 [HPRD, SPIKE; PMID 16169070]; Tk1 [HPRD, Lit-BM-17, SPIKE; PMID 16169070, 21900206]; Tsc22d1 [HPRD, Lit-BM-17, SPIKE; PMID 16169070, 21900206]